# SNARE interactions in vesicular transport - Carica papaya (papaya)
KEGG pathway cpap04130
Organism: Carica papaya (papaya) (Eukaryotes > Plants > Eudicots > Papaya family)
Projected from a reference pathway through KEGG orthologs, so not all of it need apply to this organism.
Class: Genetic Information Processing > Folding, sorting and degradation

## Interactions and regulation (reference wiring, genes placed by orthology)
  YKT61/110816055 [YKT6] activates the complex of VTI13/VTI1B/110820580 [VTI1] + 110818206 [SYP5]/110820796 [SYP5].
  110816711 [SFT1] activates the complex of YKT61/110816055 [YKT6] + GOS12/GOS11 + SYP32/SYP31.
  BS14A/ATBET12 activates the complex of SEC22 + 110817678 [GOSR2] + SYP32/SYP31.
  SEC22 activates the complex of ATSEC20 + 110810720 [USE1] + SYP81.

## Genes
  110810618: syntaxin-121-like [K08486]
  SYP111 (110814880): syntaxin-related protein KNOLLE [K08486]
  110814967: syntaxin-132-like [K08486]
  SYP125 (110817831): syntaxin-124 [K08486]
  110821675: syntaxin-132-like [K08486]
  COAD (110822531): LOW QUALITY PROTEIN: syntaxin-112-like [K02201; EC 2.7.7.3]
  SYP42 (110808101): syntaxin-42-like [K08489]
  SYP43 (110815409): syntaxin-43 [K08489]
  SYP32 (110818569): syntaxin-32 [K08490]
  SYP31 (110819387): syntaxin-31 [K08490]
  SYP81 (110819125): syntaxin-81 [K08492]
  VTI13 (110820130): vesicle transport v-SNARE 13 [K08493]
  110820580: vesicle transport v-SNARE 13-like isoform X1 [K08493]
  VTI1B (110823939): vesicle transport v-SNARE 12 [K08493]
  GOS12 (110808376): LOW QUALITY PROTEIN: Golgi SNAP receptor complex member 1-2 [K08495]
  GOS11 (110821137): Golgi SNAP receptor complex member 1-1 [K08495]
  110817678: membrin-11-like [K08496]
  ATSEC20 (110813963): LOW QUALITY PROTEIN: uncharacterized protein LOC110813963 [K08497]
  SYP61 (110822073): syntaxin-61 [K08500]
  110818206: syntaxin-51-like isoform X1 [K08503]
  110820796: syntaxin-52-like [K08503]
  BS14A (110815113): bet1-like SNARE 1-1 [K08504]
  ATBET12 (110815883): bet1-like SNARE 1-2 isoform X1 [K08504]
  110816711: bet1-like protein At4g14600 isoform X1 [K08505]
  110815798: syntaxin-71-like [K08506]
  110820988: syntaxin-71-like [K08506]
  SYP72 (110823325): syntaxin-72-like isoform X1 [K08506]
  110810720: uncharacterized protein LOC110810720 isoform X1 [K08507]
  110806422: vesicle-associated membrane protein 711 [K08515]
  VAMP714 (110806853): vesicle-associated membrane protein 714 [K08515]
  VAMP726 (110813999): putative vesicle-associated membrane protein 726 [K08515]
  VAMP727 (110814528): vesicle-associated membrane protein 727 [K08515]
  110815649: vesicle-associated membrane protein 713-like [K08515]
  110821711: vesicle-associated membrane protein 722 [K08515]
  YKT61 (110815732): VAMP-like protein YKT61 [K08516]
  110816055: VAMP-like protein YKT61 [K08516]
  SEC22 (110818335): 25.3 kDa vesicle transport protein [K08517]
